Biotin biosynthesis in Marinomonas profundi

Class: Cofactor biosynthesis. Proteins placed by automatic annotation (unreviewed entries).

Sub-pathway: 7,8-diaminononanoate from 8-amino-7-oxononanoate (SAM route)
Step 1 of 1: adenosylmethionine--8-amino-7-oxononanoate transaminase (EC 2.6.1.62). Genes: bioA (HGG82_02645, A0A847QZM6)
  (8S)-8-amino-7-oxononanoate + S-adenosyl-L-methionine = S-adenosyl-4-methylsulfanyl-2-oxobutanoate + (7R,8S)-7,8-diammoniononanoate [RHEA:16861]

Sub-pathway: biotin from 7,8-diaminononanoate
Step 1 of 2: dethiobiotin synthase (EC 6.3.3.3). Genes: bioD (HGG82_02675, A0A847R627)
  (7R,8S)-7,8-diammoniononanoate + CO2 + ATP = (4R,5S)-dethiobiotin + ADP + phosphate + 3 H(+) [RHEA:15805]
Step 2 of 2: biotin synthase (EC 2.8.1.6). Genes: bioB (HGG82_02655, A0A847R2I8)
  (4R,5S)-dethiobiotin + (sulfur carrier)-SH + 2 reduced [2Fe-2S]-[ferredoxin] + 2 S-adenosyl-L-methionine = (sulfur carrier)-H + biotin + 2 5'-deoxyadenosine + 2 L-methionine + 2 oxidized [2Fe-2S]-[ferredoxin] [RHEA:22060]

Not placed at a step:
Member: malonyl-[acyl-carrier protein] O-methyltransferase (EC 2.1.1.197). Genes: bioC (HGG82_02670, A0A847R3J7)
  malonyl-[ACP] + S-adenosyl-L-methionine = malonyl-[ACP] methyl ester + S-adenosyl-L-homocysteine [RHEA:17105]
Member: 8-amino-7-oxononanoate synthase (EC 2.3.1.47). Genes: bioF (HGG82_02660, A0A847R6I1)
  6-carboxyhexanoyl-[ACP] + L-alanine + H(+) = (8S)-8-amino-7-oxononanoate + holo-[ACP] + CO2 [RHEA:42288]
